Organism: Plasticicumulans acidivorans. Proteins placed by automatic annotation (unreviewed entries).

Sub-pathway: S-adenosyl-L-methionine from L-methionine
Step 1 of 1: methionine adenosyltransferase (EC 2.5.1.6). Genes: metK (C7443_1028, A0A317MXJ5)
  L-methionine + ATP + H2O = S-adenosyl-L-methionine + phosphate + diphosphate [RHEA:21080]

Pathway: S-adenosyl-L-methionine biosynthesis (amino-acid biosynthesis) in Plasticicumulans acidivorans.
